Drug metabolism - cytochrome P450 - Temnothorax americanus
KEGG pathway tame00982
Organism: Temnothorax americanus (Eukaryotes > Animals > Insects > Hymenoptera)
Genes are placed on KEGG's reference pathway by orthology. The organism may not use every step.
Only part of this genome's gene assignments is listed here.
Class: Metabolism > Xenobiotics biodegradation and metabolism

Reactions:
* Aldophosphamide => Alcophosphamide. Aldophosphamide + NADH + H+ <=> Alcophosphamide + NAD+ (R08281, EC 1.1.1.1). Catalysed by S-(hydroxymethyl)glutathione dehydrogenase / alcohol dehydrogenase: Fdh (143900113).
* Aldophosphamide => Carboxyphosphamide. Aldophosphamide + NAD+ + H2O <=> Carboxyphosphamide + NADH + H+ (R08282, EC 1.2.1.5). Catalysed by aldehyde dehydrogenase (NAD(P)+): Aldh-iii (143901779).
* Aldophosphamide => Carboxyphosphamide. Aldophosphamide + NADP+ + H2O <=> Carboxyphosphamide + NADPH + H+ (R08283, EC 1.2.1.5). Catalysed by aldehyde dehydrogenase (NAD(P)+): Aldh-iii.
* 2-Phenyl-1,3-propanediol monocarbamate => 3-Carbamoyl-2-phenylpropionaldehyde. 2-Phenyl-1,3-propanediol monocarbamate + NAD+ <=> 3-Carbamoyl-2-phenylpropionaldehyde + NADH + H+ (R08306, EC 1.1.1.1). Catalysed by S-(hydroxymethyl)glutathione dehydrogenase / alcohol dehydrogenase: Fdh.
* 3-Carbamoyl-2-phenylpropionaldehyde => 3-Carbamoyl-2-phenylpropionic acid. 3-Carbamoyl-2-phenylpropionaldehyde + NAD+ + H2O <=> 3-Carbamoyl-2-phenylpropionic acid + NADH + H+ (R08307, EC 1.2.1.5). Catalysed by aldehyde dehydrogenase (NAD(P)+): Aldh-iii.
* 4-Hydroxy-5-phenyltetrahydro-1,3-oxazin-2-one => 5-Phenyl-1,3-oxazinane-2,4-dione. 4-Hydroxy-5-phenyltetrahydro-1,3-oxazin-2-one + NAD+ <=> 5-Phenyl-1,3-oxazinane-2,4-dione + NADH + H+ (R08310, EC 1.1.1.1). Catalysed by S-(hydroxymethyl)glutathione dehydrogenase / alcohol dehydrogenase: Fdh.
